MapMan bin: Protein biosynthesis > ribosome biogenesis > large ribosomal subunit (LSU) > LSU proteome > component RPL27
Species: Lactuca sativa
Database: MapMan bin assignment (PLAZA 5.0)
Identifier: 17.1.2.1.27
Parent bin: Protein biosynthesis > ribosome biogenesis > large ribosomal subunit (LSU) > LSU proteome

Genes assigned to this bin (3):
- Lsat_1_v5_gn_0_10961
- Lsat_1_v5_gn_2_102901
- Lsat_1_v5_gn_8_22940
